A KEGG organism pathway
Organism: Pseudomonas chlororaphis PA23 (Prokaryotes > Bacteria > other Gammaproteobacteria > Pseudomonas)
Derived from the reference map by orthology, which does not show that the pathway is active here.

Reaction sequence 1 (genes listed for only part of it):
Step 1: L-Glutamate => 4-Aminobutanoate. Reaction R00261. No gene is listed for this step.
Step 2: 4-Aminobutanoate <=> Succinate semialdehyde. 4-Aminobutanoate + 2-Oxoglutarate <=> Succinate semialdehyde + L-Glutamate (R01648, EC 2.6.1.19). Catalysed by 4-aminobutyrate aminotransferase / (S)-3-amino-2-methylpropionate transaminase / 5-aminovalerate transaminase: EY04_15845, EY04_24895; 5-aminovalerate/4-aminobutyrate aminotransferase: EY04_00415.
Step 3: Succinate semialdehyde => Succinate. Succinate semialdehyde + NAD+ + H2O <=> Succinate + NADH + H+ (R00713, EC 1.2.1.16, 1.2.1.24). Catalysed by succinate-semialdehyde dehydrogenase / glutarate-semialdehyde dehydrogenase: gabD (EY04_00410), gabD (EY04_15860); succinate-semialdehyde dehydrogenase: EY04_15560. Alternatively: Succinate semialdehyde + NADP+ + H2O <=> Succinate + NADPH + H+ (R00714, EC 1.2.1.16, 1.2.1.79). Catalysed by succinate-semialdehyde dehydrogenase / glutarate-semialdehyde dehydrogenase: gabD; succinate-semialdehyde dehydrogenase: EY04_15560.

Reaction sequence 2 (genes listed for only part of it):
Step 1: Acetyl-CoA <=> Acetoacetyl-CoA. 2 Acetyl-CoA <=> CoA + Acetoacetyl-CoA (R00238, EC 2.3.1.9). Catalysed by acetyl-CoA C-acetyltransferase: EY04_02845, EY04_08800, EY04_10685, EY04_14325, EY04_16340, EY04_26770.
Step 2: Acetoacetyl-CoA + Acetyl-CoA => (S)-3-Hydroxy-3-methylglutaryl-CoA. Reaction R01978. No gene is listed for this step.
Step 3: (S)-3-Hydroxy-3-methylglutaryl-CoA => Acetoacetate + Acetyl-CoA. (S)-3-Hydroxy-3-methylglutaryl-CoA <=> Acetyl-CoA + Acetoacetate (R01360, EC 4.1.3.4). Catalysed by hydroxymethylglutaryl-CoA lyase: EY04_19730.
Step 4: Acetoacetate <=> (R)-3-Hydroxybutanoate. (R)-3-Hydroxybutanoate + NAD+ <=> Acetoacetate + NADH + H+ (R01361, EC 1.1.1.30). Catalysed by 3-hydroxybutyrate dehydrogenase: EY04_18575.
Step 5: From the product of step 3: Acetoacetate => Acetone. Reaction R01366. No gene is listed for this step.

Further reactions:
  Acetoacetate <=> Acetoacetyl-CoA. Succinyl-CoA + Acetoacetate <=> Succinate + Acetoacetyl-CoA (R00410, EC 2.8.3.5). Catalysed by 3-oxoacid CoA-transferase subunit A: EY04_10695; 3-oxoacid CoA-transferase subunit B: EY04_10690.
  Acetoacetate => Acetoacetyl-CoA. ATP + Acetoacetate + CoA <=> AMP + Diphosphate + Acetoacetyl-CoA (R01357, EC 6.2.1.16). Catalysed by acetoacetyl-CoA synthetase: EY04_18580.
  Succinate <=> Fumarate. Quinone + Succinate <=> Hydroquinone + Fumarate (R02164, EC 1.3.5.1). Catalysed by succinate dehydrogenase flavoprotein subunit: sdhA (EY04_08145); succinate dehydrogenase iron-sulfur subunit: sdhB (EY04_08150); succinate dehydrogenase cytochrome b subunit: EY04_08135; succinate dehydrogenase membrane anchor subunit: EY04_08140.
  (R)-Malate <=> Pyruvate. (R)-Malate + NAD+ <=> Pyruvate + CO2 + NADH + H+ (R00215, EC 1.1.1.83). Catalysed by tartrate dehydrogenase/decarboxylase / D-malate dehydrogenase: EY04_15855.
  Pyruvate => (S)-2-Acetolactate. (S)-2-Acetolactate + CO2 <=> 2 Pyruvate (R00226, EC 2.2.1.6). Catalysed by acetolactate synthase I/II/III large subunit: EY04_24525, EY04_26625; acetolactate synthase I/III small subunit: ilvH (EY04_26620).
  (R)-Acetoin <=> (R,R)-Butane-2,3-diol. (R,R)-Butane-2,3-diol + NAD+ <=> (R)-Acetoin + NADH + H+ (R02946, EC 1.1.1.4). Catalysed by (R,R)-butanediol dehydrogenase / meso-butanediol dehydrogenase / diacetyl reductase: EY04_16700; alcohol / (R,R)-butanediol / aldehyde dehydrogenase: EY04_14640.
  Diacetyl => (R)-Acetoin. (R)-Acetoin + NAD+ <=> Diacetyl + NADH + H+ (R02855, EC 1.1.1.303). Catalysed by (R,R)-butanediol dehydrogenase / meso-butanediol dehydrogenase / diacetyl reductase: EY04_16700.
  Butanoyl-CoA => Crotonoyl-CoA. Butanoyl-CoA + FAD <=> FADH2 + Crotonoyl-CoA (R01175, EC 1.3.8.1). Catalysed by butyryl-CoA dehydrogenase: EY04_14330.
  Crotonoyl-CoA => Butanoyl-CoA. Butanoyl-CoA + NAD+ <=> Crotonoyl-CoA + NADH + H+ (R01171, EC 1.3.1.44). Catalysed by enoyl-[acyl-carrier protein] reductase / trans-2-enoyl-CoA reductase (NAD+): EY04_12735.
  Crotonoyl-CoA <=> (S)-3-Hydroxybutanoyl-CoA. (S)-3-Hydroxybutanoyl-CoA <=> Crotonoyl-CoA + H2O (R03026, EC 4.2.1.17). Catalysed by enoyl-CoA hydratase: EY04_13945, EY04_14335; 3-hydroxyacyl-CoA dehydrogenase / enoyl-CoA hydratase / 3-hydroxybutyryl-CoA epimerase: EY04_08805; 3-hydroxyacyl-CoA dehydrogenase / enoyl-CoA hydratase / 3-hydroxybutyryl-CoA epimerase / enoyl-CoA isomerase: fadB (EY04_09350).
  (S)-3-Hydroxybutanoyl-CoA <=> Acetoacetyl-CoA. (S)-3-Hydroxybutanoyl-CoA + NAD+ <=> Acetoacetyl-CoA + NADH + H+ (R01975, EC 1.1.1.35). Catalysed by 3-hydroxyacyl-CoA dehydrogenase / enoyl-CoA hydratase / 3-hydroxybutyryl-CoA epimerase: EY04_08805; 3-hydroxyacyl-CoA dehydrogenase / enoyl-CoA hydratase / 3-hydroxybutyryl-CoA epimerase / enoyl-CoA isomerase: fadB.
  (S)-3-Hydroxybutanoyl-CoA <=> Acetoacetyl-CoA. (S)-3-Hydroxybutanoyl-CoA + NADP+ <=> Acetoacetyl-CoA + NADPH + H+ (R01976, EC 1.1.1.157). Catalysed by 3-hydroxybutyryl-CoA dehydrogenase: EY04_10075, EY04_13935.
  (S)-3-Hydroxybutanoyl-CoA <=> (R)-3-Hydroxybutanoyl-CoA (R03276, EC 5.1.2.3). Catalysed by 3-hydroxyacyl-CoA dehydrogenase / enoyl-CoA hydratase / 3-hydroxybutyryl-CoA epimerase: EY04_08805; 3-hydroxyacyl-CoA dehydrogenase / enoyl-CoA hydratase / 3-hydroxybutyryl-CoA epimerase / enoyl-CoA isomerase: fadB.
  (R)-3-Hydroxybutanoyl-CoA <=> Crotonoyl-CoA. (R)-3-Hydroxybutanoyl-CoA <=> Crotonoyl-CoA + H2O (R03027, EC 4.2.1.55). Catalysed by 3-hydroxybutyryl-CoA dehydratase: EY04_23325.
  (R)-3-Hydroxybutanoyl-CoA <=> Poly-beta-hydroxybutyrate. n (R)-3-Hydroxybutanoyl-CoA <=> Poly-beta-hydroxybutyrate + n CoA (R04254, EC 2.3.1.304). Catalysed by poly[(R)-3-hydroxyalkanoate] polymerase subunit PhaC: EY04_01530, EY04_01540.
  2-Hydroxyglutarate <=> 2-Hydroxyglutaryl-CoA. Acetyl-CoA + 2-Hydroxyglutarate <=> Acetate + 2-Hydroxyglutaryl-CoA (R04000, EC 2.8.3.12). Catalysed by glutaconate CoA-transferase, subunit A: EY04_06040; glutaconate CoA-transferase, subunit B: EY04_06045.
  Succinyl-CoA <=> Succinate. Succinyl-CoA + Acetate <=> Acetyl-CoA + Succinate (R10343, EC 2.8.3.18). Catalysed by succinyl-CoA:acetate CoA-transferase: EY04_28930.
  meso-2,3-Butanediol <=> (S)-Acetoin. meso-2,3-Butanediol + NAD+ <=> (S)-Acetoin + NADH + H+ (R10504, EC 1.1.1.-). Catalysed by (R,R)-butanediol dehydrogenase / meso-butanediol dehydrogenase / diacetyl reductase: EY04_16700.

The pathway described above: Butanoate metabolism - Pseudomonas chlororaphis PA23
KEGG pathway pch00650
Class: Metabolism > Carbohydrate metabolism
